A KEGG organism pathway
Organism: Pseudoxanthomonas winnipegensis (Prokaryotes > Bacteria > other Gammaproteobacteria > Pseudoxanthomonas)
The steps and any description are KEGG's general ones. This genome's genes are matched to them by orthology.

[Reactions]
* O-1-Alk-1-enyl-2-acyl-sn-glycero-3-phosphoethanolamine => 1-(1-Alkenyl)-sn-glycero-3-phosphoethanolamine. O-1-Alk-1-enyl-2-acyl-sn-glycero-3-phosphoethanolamine + H2O <=> 1-(1-Alkenyl)-sn-glycero-3-phosphoethanolamine + Carboxylate (R07379, EC 3.1.1.4). Catalysed by phospholipase A1/A2: MWN52_10815.
* O-1-Alk-1-enyl-2-acyl-sn-glycero-3-phosphoethanolamine => 1-Alkenyl-2-acylglycerol. O-1-Alk-1-enyl-2-acyl-sn-glycero-3-phosphoethanolamine + H2O <=> 1-Alkenyl-2-acylglycerol + Ethanolamine phosphate (R07381, EC 3.1.4.3). Catalysed by phospholipase C: MWN52_05610.
* 1-Radyl-2-acyl-sn-glycero-3-phosphocholine => 1-Organyl-2-lyso-sn-glycero-3-phosphocholine. 1-Radyl-2-acyl-sn-glycero-3-phosphocholine + H2O <=> 1-Organyl-2-lyso-sn-glycero-3-phosphocholine + Carboxylate (R07387, EC 3.1.1.4). Catalysed by phospholipase A1/A2: MWN52_10815.

This pathway is Ether lipid metabolism - Pseudoxanthomonas winnipegensis.
KEGG pathway pwi00565
Class: Metabolism > Lipid metabolism
